Gut microbiome atlas model msp_1118: Sulfur metabolism
Organism: unclassified Lachnospiraceae (metagenomic species pangenome msp_1118)
3 reactions.
The model file names no subsystems; reactions are grouped by the subsystem or pathway that their identifiers have in BiGG, VMH, KEGG or MetaCyc, so a group may be only a fragment of its pathway.

1. 3'-Phospho-5'-adenylyl sulfate 3'(2')-phosphohydrolase, EC 3.1.3.7
   H2O + 3-phosphoadenylylsulfate -> Phosphate + H+ + APS  (cytosol)

2. Sulfur:oxygen oxidoreductase, EC 1.13.11.18
   H2O + O2 + S -> H+ + Sulfite  (cytosol)

3. hydrogen-sulfide:NADP+ oxidoreductase, EC 1.8.1.2, 1.8.2.2
   3 NADPH + 4 H+ + Sulfite -> 3 H2O + 3 NADP + H2S  (cytosol)